A KEGG organism pathway
Organism: Corynebacterium jeddahense (Prokaryotes > Bacteria > Actinomycetota > Corynebacterium)
The steps and any description are KEGG's general ones. This genome's genes are matched to them by orthology.
Only part of this genome's gene assignments is listed here.

Genes
- ppiA (CJEDD_00125): peptidyl-prolyl cis-trans isomerase A (cyclophilin A) [K03767; EC 5.2.1.8]

Name of this pathway: Viral life cycle - HIV-1 - Corynebacterium jeddahense
KEGG pathway cjh03250
Class: Genetic Information Processing > Information processing in viruses
